Aflatoxin biosynthesis in Candida tropicalis (strain ATCC MYA-3404 / T1)
Subsystem of Path2Models BMID000000141934, a genome-scale metabolic model of Candida tropicalis (strain ATCC MYA-3404 / T1). It holds 1 reaction and 1 gene.
The model assigns no subsystems; reactions are grouped by the KEGG pathway of their KEGG reaction, so a group may be only a fragment of its pathway. Arrows are two-way because the pipeline did not curate directions.

1. Acetyl-CoA:carbon-dioxide ligase (ADP-forming), EC 6.4.1.2
   H(+) + malonyl-CoA(5-) + ADP + phosphate <=> acetyl-CoA(4-) + ATP + bicarbonate  (intracellular)
   Genes: ACC1